Alpha-ribazole biosynthesis in Veillonella rodentium

Class: Nucleoside biosynthesis. Proteins placed by automatic annotation (unreviewed entries).

Sub-pathway: alpha-ribazole from 5,6-dimethylbenzimidazole
Step 1 of 2: nicotinate-nucleotide--dimethylbenzimidazole phosphoribosyltransferase (EC 2.4.2.21). Genes: cobT_1 (SAMEA44547418_01551, A0A239ZN45), cobT_2 (SAMEA44547418_01552, A0A239ZN67)
  5,6-dimethylbenzimidazole + nicotinate beta-D-ribonucleotide = alpha-ribazole 5'-phosphate + nicotinate + H(+) [RHEA:11196]
